Protein biosynthesis > translation elongation > eEF2 mRNA-translocation factor activity > regulatory eEF2 diphthamide-modification > diphthine methyl ester synthase (DPH5)
Solanum lycopersicum, MapMan bin assignment (PLAZA 5.0)

Identifier: 17.5.2.2.5
Parent bin: Protein biosynthesis > translation elongation > eEF2 mRNA-translocation factor activity > regulatory eEF2 diphthamide-modification

Genes assigned to this bin (1):
- LOC101259434 (probable diphthine methyl ester synthase)
